Chorismate biosynthesis in Pseudaquabacterium pictum

Class: Metabolic intermediate biosynthesis. Proteins placed by automatic annotation (unreviewed entries).

Sub-pathway: chorismate from D-erythrose 4-phosphate and phosphoenolpyruvate
Step 1 of 7: 3-deoxy-7-phosphoheptulonate synthase (EC 2.5.1.54). Genes: AQPW35_41620 (A0A480AUI0), aroG (AQPW35_49040, A0A480AWW1)
  D-erythrose 4-phosphate + phosphoenolpyruvate + H2O = 7-phospho-2-dehydro-3-deoxy-D-arabino-heptonate + phosphate [RHEA:14717]
Step 2 of 7: 3-dehydroquinate synthase (EC 4.2.3.4). Genes: aroB (AQPW35_44210, A0A480AWP2)
  7-phospho-2-dehydro-3-deoxy-D-arabino-heptonate = 3-dehydroquinate + phosphate [RHEA:21968]
Step 3 of 7: 3-dehydroquinate dehydratase (EC 4.2.1.10). Genes: aroQ1 (AQPW35_33000, A0A480ARE6)
  3-dehydroquinate = 3-dehydroshikimate + H2O [RHEA:21096]
Step 4 of 7: shikimate dehydrogenase (NADP(+)) (EC 1.1.1.25). Genes: aroE_1 (AQPW35_32910, A0A480ATM2)
  shikimate + NADP(+) = 3-dehydroshikimate + NADPH + H(+) [RHEA:17737]
Step 5 of 7: shikimate kinase (EC 2.7.1.71). Genes: aroK_2 (AQPW35_44200, A0A480AUH9), aroK_1 (AQPW35_33230, A0A480AVN2)
  shikimate + ATP = 3-phosphoshikimate + ADP + H(+) [RHEA:13121]
Step 6 of 7: 3-phosphoshikimate 1-carboxyvinyltransferase (EC 2.5.1.19). Genes: aroA (AQPW35_17310, A0A480APG8)
  3-phosphoshikimate + phosphoenolpyruvate = 5-O-(1-carboxyvinyl)-3-phosphoshikimate + phosphate [RHEA:21256]
Step 7 of 7: chorismate synthase (EC 4.2.3.5). Genes: aroC (AQPW35_27190, A0A480AXV9)
  5-O-(1-carboxyvinyl)-3-phosphoshikimate = chorismate + phosphate [RHEA:21020]
